Organism: Pseudomonas nabeulensis. Proteins placed by automatic annotation (unreviewed entries).

Sub-pathway: precorrin-2 from uroporphyrinogen III
Step 1 of 1: uroporphyrinogen-III C-methyltransferase (EC 2.1.1.107); sirohydrochlorin ferrochelatase (EC 4.99.1.4); precorrin-2 dehydrogenase (EC 1.3.1.76). Genes: cobA (DYL61_05185, A0A4Z0B8N1)
  uroporphyrinogen III + 2 S-adenosyl-L-methionine = precorrin-2 + 2 S-adenosyl-L-homocysteine + H(+) [RHEA:32459]
  siroheme + 2 H(+) = sirohydrochlorin + Fe(2+) [RHEA:24360]
  precorrin-2 + NAD(+) = sirohydrochlorin + NADH + 2 H(+) [RHEA:15613]

Not placed at a step:
Other members. Genes: cobA (DYL61_18190, A0A4Z0B0I0)

Pathway: siroheme biosynthesis (porphyrin-containing compound metabolism) in Pseudomonas nabeulensis.
